Glycolysis / Gluconeogenesis - Rhodobiaceae bacterium SMS8
KEGG pathway rbs00010
Organism: Rhodobiaceae bacterium SMS8 (Prokaryotes > Bacteria > Alphaproteobacteria > unclassified Rhodobiaceae)
Genes are placed on KEGG's reference pathway by orthology. The organism may not use every step.
Class: Metabolism > Carbohydrate metabolism

Glycolysis is the process of converting glucose into pyruvate and generating small amounts of ATP (energy) and NADH (reducing power). It is a central pathway that produces important precursor metabolites: six-carbon compounds of glucose-6P and fructose-6P and three-carbon compounds of glycerone-P, glyceraldehyde-3P, glycerate-3P, phosphoenolpyruvate, and pyruvate. Acetyl-CoA, another important precursor metabolite, is produced by oxidative decarboxylation of pyruvate. When the enzyme genes of this pathway are examined in completely sequenced genomes, the reaction steps of three-carbon compounds from glycerone-P to pyruvate form a conserved core module, which is found in almost all organisms and which sometimes contains operon structures in bacterial genomes. Gluconeogenesis is a synthesis pathway of glucose from noncarbohydrate precursors. It is essentially a reversal of glycolysis with minor variations of alternative paths.

## Glycolysis (Embden-Meyerhof pathway), glucose => pyruvate (module M00001, complete in this genome)
1. alpha-D-Glucose => alpha-D-Glucose 6-phosphate. ATP + alpha-D-Glucose <=> ADP + alpha-D-Glucose 6-phosphate (R01786, EC 2.7.1.2). Catalysed by glucokinase: glk (RHODOSMS8_03598).
2. alpha-D-Glucose 6-phosphate <=> D-Fructose 6-phosphate (R13199, EC 5.3.1.9). Catalysed by glucose-6-phosphate isomerase: pgi (RHODOSMS8_00164).
3. D-Fructose 6-phosphate => D-Fructose 1,6-bisphosphate. ATP + D-Fructose 6-phosphate <=> ADP + D-Fructose 1,6-bisphosphate (R00756, EC 2.7.1.11). Catalysed by ATP-dependent phosphofructokinase / diphosphate-dependent phosphofructokinase: pfp (RHODOSMS8_00139).
4. D-Fructose 1,6-bisphosphate <=> Glycerone phosphate + D-Glyceraldehyde 3-phosphate (R01068, EC 4.1.2.13). Catalysed by fructose-bisphosphate aldolase, class II: fba (RHODOSMS8_01215).
5. Glycerone phosphate <=> D-Glyceraldehyde 3-phosphate. D-Glyceraldehyde 3-phosphate <=> Glycerone phosphate (R01015, EC 5.3.1.1). Catalysed by triosephosphate isomerase (TIM): tpiA (RHODOSMS8_00907).
6. D-Glyceraldehyde 3-phosphate <=> 3-Phospho-D-glyceroyl phosphate. D-Glyceraldehyde 3-phosphate + Orthophosphate + NAD+ <=> 3-Phospho-D-glyceroyl phosphate + NADH + H+ (R01061, EC 1.2.1.12). Catalysed by glyceraldehyde 3-phosphate dehydrogenase (phosphorylating): gapA (RHODOSMS8_02224).
7. 3-Phospho-D-glyceroyl phosphate <=> 3-Phospho-D-glycerate. ATP + 3-Phospho-D-glycerate <=> ADP + 3-Phospho-D-glyceroyl phosphate (R01512, EC 2.7.2.3). Catalysed by phosphoglycerate kinase: pgk (RHODOSMS8_02225).
8. 3-Phospho-D-glycerate <=> 2-Phospho-D-glycerate. 2-Phospho-D-glycerate <=> 3-Phospho-D-glycerate (R01518, EC 5.4.2.11, 5.4.2.12). Catalysed by 2,3-bisphosphoglycerate-dependent phosphoglycerate mutase: gpmA (RHODOSMS8_03149); 2,3-bisphosphoglycerate-independent phosphoglycerate mutase: gpmI (RHODOSMS8_02816).
9. 2-Phospho-D-glycerate <=> Phosphoenolpyruvate. 2-Phospho-D-glycerate <=> Phosphoenolpyruvate + H2O (R00658, EC 4.2.1.11). Catalysed by enolase 1/2/3: eno (RHODOSMS8_00918).
10. Phosphoenolpyruvate => Pyruvate. ATP + Pyruvate <=> ADP + Phosphoenolpyruvate (R00200, EC 2.7.1.40). Catalysed by pyruvate kinase: ttuE (RHODOSMS8_02285).

## Gluconeogenesis, oxaloacetate => fructose-6P (module M00003, complete in this genome)
1. Oxaloacetate => Phosphoenolpyruvate. ATP + Oxaloacetate <=> ADP + Phosphoenolpyruvate + CO2 (R00341, EC 4.1.1.49). Catalysed by phosphoenolpyruvate carboxykinase (ATP): pckA (RHODOSMS8_03313).
2. Phosphoenolpyruvate <=> 2-Phospho-D-glycerate. Reaction R00658 (eno), as in step 9 of module M00001.
3. 2-Phospho-D-glycerate <=> 3-Phospho-D-glycerate. Reaction R01518 (gpmA, gpmI), as in step 8 of module M00001.
4. 3-Phospho-D-glycerate <=> 3-Phospho-D-glyceroyl phosphate. Reaction R01512 (pgk), as in step 7 of module M00001.
5. 3-Phospho-D-glyceroyl phosphate <=> D-Glyceraldehyde 3-phosphate. Reaction R01061 (gapA), as in step 6 of module M00001.
6. D-Glyceraldehyde 3-phosphate <=> Glycerone phosphate. Reaction R01015 (tpiA), as in step 5 of module M00001.
7. Glycerone phosphate + D-Glyceraldehyde 3-phosphate <=> D-Fructose 1,6-bisphosphate. Reaction R01068 (fba), as in step 4 of module M00001.
8. D-Fructose 1,6-bisphosphate => D-Fructose 6-phosphate. D-Fructose 1,6-bisphosphate + H2O <=> D-Fructose 6-phosphate + Orthophosphate (R00762, EC 3.1.3.11). Catalysed by fructose-1,6-bisphosphatase II / sedoheptulose-1,7-bisphosphatase: glpX (RHODOSMS8_01190).

## Pyruvate oxidation, pyruvate => acetyl-CoA (module M00307, complete in this genome)
1. Pyruvate + Thiamin diphosphate => 2-(alpha-Hydroxyethyl)thiamine diphosphate. Pyruvate + Thiamin diphosphate <=> 2-(alpha-Hydroxyethyl)thiamine diphosphate + CO2 (R00014, EC 1.2.4.1). Catalysed by pyruvate dehydrogenase E1 component subunit alpha: acoA (RHODOSMS8_00928); pyruvate dehydrogenase E1 component subunit beta: bfmBAB (RHODOSMS8_00929).
2. 2-(alpha-Hydroxyethyl)thiamine diphosphate + Enzyme N6-(lipoyl)lysine <=> [Dihydrolipoyllysine-residue acetyltransferase] S-acetyldihydrolipoyllysine + Thiamin diphosphate (R03270, EC 1.2.4.1). Catalysed by pyruvate dehydrogenase E1 component subunit alpha: acoA; pyruvate dehydrogenase E1 component subunit beta: bfmBAB.
3. [Dihydrolipoyllysine-residue acetyltransferase] S-acetyldihydrolipoyllysine <=> Acetyl-CoA + Enzyme N6-(dihydrolipoyl)lysine. Acetyl-CoA + Enzyme N6-(dihydrolipoyl)lysine <=> CoA + [Dihydrolipoyllysine-residue acetyltransferase] S-acetyldihydrolipoyllysine (R02569, EC 2.3.1.12). Catalysed by pyruvate dehydrogenase E2 component (dihydrolipoyllysine-residue acetyltransferase): pdhC (RHODOSMS8_00930).
- Alternative to steps 1-3: Pyruvate => Acetyl-CoA. Pyruvate + CoA + NAD+ <=> Acetyl-CoA + CO2 + NADH + H+ (R00209, EC 1.2.1.104). Catalysed by pyruvate dehydrogenase E1 component subunit alpha: acoA; pyruvate dehydrogenase E1 component subunit beta: bfmBAB; dihydrolipoyl dehydrogenase: lpd3 (RHODOSMS8_02833), lpdC (RHODOSMS8_00931); pyruvate dehydrogenase E2 component (dihydrolipoyllysine-residue acetyltransferase): pdhC.
4. Enzyme N6-(dihydrolipoyl)lysine <=> Enzyme N6-(lipoyl)lysine. Enzyme N6-(dihydrolipoyl)lysine + NAD+ <=> Enzyme N6-(lipoyl)lysine + NADH + H+ (R07618, EC 1.8.1.4). Catalysed by dihydrolipoyl dehydrogenase: lpd3, lpdC.

## Further reactions
- alpha-D-Glucose <=> beta-D-Glucose (R01602, EC 5.1.3.3). Catalysed by aldose 1-epimerase: RHODOSMS8_03406.
- beta-D-Glucose => beta-D-Glucose 6-phosphate. ATP + beta-D-Glucose <=> ADP + beta-D-Glucose 6-phosphate (R01600, EC 2.7.1.2). Catalysed by glucokinase: glk.
- alpha-D-Glucose 6-phosphate <=> beta-D-Glucose 6-phosphate (R02739, EC 5.3.1.9). Catalysed by glucose-6-phosphate isomerase: pgi.
- alpha-D-Glucose 6-phosphate <=> beta-D-Fructose 6-phosphate (R02740, EC 5.3.1.9). Catalysed by glucose-6-phosphate isomerase: pgi.
- D-Fructose 6-phosphate <=> D-Fructose 1,6-bisphosphate. Diphosphate + D-Fructose 6-phosphate <=> Orthophosphate + D-Fructose 1,6-bisphosphate (R00764, EC 2.7.1.90). Catalysed by ATP-dependent phosphofructokinase / diphosphate-dependent phosphofructokinase: pfp.
- Pyruvate <=> Phosphoenolpyruvate. ATP + Pyruvate + Orthophosphate <=> AMP + Phosphoenolpyruvate + Diphosphate (R00206, EC 2.7.9.1). Catalysed by pyruvate, orthophosphate dikinase: ppdK (RHODOSMS8_00273).
- Acetate => Acetyl-CoA. ATP + Acetate + CoA <=> AMP + Diphosphate + Acetyl-CoA (R00235, EC 6.2.1.1). Catalysed by acetyl-CoA synthetase: acsA (RHODOSMS8_03006).
- Acetaldehyde <=> Acetate. Acetaldehyde + NAD+ + H2O <=> Acetate + NADH + H+ (R00710, EC 1.2.1.3). Catalysed by aldehyde dehydrogenase (NAD+): ald (RHODOSMS8_02392).
- Ethanol <=> Acetaldehyde. Ethanol + NAD+ <=> Acetaldehyde + NADH + H+ (R00754, EC 1.1.1.1). Catalysed by S-(hydroxymethyl)glutathione dehydrogenase / alcohol dehydrogenase: flhA (RHODOSMS8_01856), RHODOSMS8_01104; alcohol dehydrogenase, propanol-preferring: adhT (RHODOSMS8_00690).
- D-Glucose 1-phosphate <=> alpha-D-Glucose 6-phosphate (R00959, EC 5.4.2.2). Catalysed by phosphomannomutase / phosphoglucomutase: algC (RHODOSMS8_00570).

## Compounds on the reference map, across all species
Pyruvate; Acetyl-CoA; D-Glucose; Acetate; Oxaloacetate; Thiamin diphosphate; Phosphoenolpyruvate; Acetaldehyde; D-Fructose 6-phosphate; D-Glucose 1-phosphate; Glycerone phosphate; D-Glyceraldehyde 3-phosphate; (S)-Lactate; 3-Phospho-D-glycerate; beta-D-Glucose; 3-Phospho-D-glyceroyl phosphate; alpha-D-Glucose; D-Fructose 1,6-bisphosphate; Ethanol; 2-Phospho-D-glycerate; alpha-D-Glucose 6-phosphate; 2,3-Bisphospho-D-glycerate; beta-D-Glucose 6-phosphate; Salicin; 2-(alpha-Hydroxyethyl)thiamine diphosphate; Arbutin; Arbutin 6-phosphate; Salicin 6-phosphate; Enzyme N6-(lipoyl)lysine; Enzyme N6-(dihydrolipoyl)lysine; [Dihydrolipoyllysine-residue acetyltransferase] S-acetyldihydrolipoyllysine

## Modules complete in this genome
- Glycolysis, core module involving three-carbon compounds (M00002)
- Gluconeogenesis, oxaloacetate => fructose-6P (M00003)
- Glycolysis (Embden-Meyerhof pathway), glucose => pyruvate (M00001)
- Pyruvate oxidation, pyruvate => acetyl-CoA (M00307)

## Related pathways
- Citrate cycle (TCA cycle); Pentose phosphate pathway; Starch and sucrose metabolism; Pyruvate metabolism; Propanoate metabolism; Carbon fixation by Calvin cycle
